Organism: Photorhabdus stackebrandtii. Proteins placed by automatic annotation (unreviewed entries).

Sub-pathway: UDP-N-acetyl-alpha-D-glucosamine from N-acetyl-alpha-D-glucosamine 1-phosphate
Step 1 of 1: UDP-N-acetylglucosamine diphosphorylase (EC 2.7.7.23); glucosamine-1-phosphate N-acetyltransferase (EC 2.3.1.157). Genes: glmU (C5470_07840, A0A7X5QL85)
  N-acetyl-alpha-D-glucosamine 1-phosphate + UTP + H(+) = UDP-N-acetyl-alpha-D-glucosamine + diphosphate [RHEA:13509]
  alpha-D-glucosamine 1-phosphate + acetyl-CoA = N-acetyl-alpha-D-glucosamine 1-phosphate + CoA + H(+) [RHEA:13725]

Pathway: UDP-N-acetyl-alpha-D-glucosamine biosynthesis (nucleotide-sugar biosynthesis) in Photorhabdus stackebrandtii.
